One subsystem of AGORA2 Actinomyces ihuae DSM 100538, a genome-scale metabolic model of Actinomyces ihuae DSM 100538, version 2.01: 6 reactions and 5 genes.

1. arabinotriose arabinosidase, EC 3.2.1.55
   Arabinotriose + 2 H2O → 3 L-arabinose  (extracellular space)
   Genes: GCF_001457875__.RAST.CDS.2095
   MetaNetX MNXR80461

2. a-galactosidase (stachyose), EC 3.2.1.22
   H2O + Stachyose ⇌ D-Galactose + Raffinose  (cytosol)
   Genes: GCF_001457875__.RAST.CDS.1783
   MetaNetX MNXR35877

3. Raffinose galactohydrolase, EC 3.2.1.22
   H2O + Raffinose → D-Galactose + Sucrose  (cytosol)
   Genes: GCF_001457875__.RAST.CDS.1783
   MetaNetX MNXR32322

4. sucrose hydrolyzing enzyme, EC 3.2.1.26
   H2O + Sucrose → D-Fructose + D-glucose  (cytosol)
   Genes: GCF_001457875__.RAST.CDS.1587 or GCF_001457875__.RAST.CDS.749
   MetaNetX MNXR93687

5. raffinose hydrolyzing enzyme, EC 3.2.1.26
   H2O + Raffinose → D-Fructose + Melibiose  (cytosol)
   Genes: GCF_001457875__.RAST.CDS.1359
   MetaNetX MNXR84097

6. a-galactosidase (melibiose), EC 3.2.1.22
   H2O + Melibiose → D-Galactose + D-glucose  (cytosol)
   Genes: GCF_001457875__.RAST.CDS.1783
   MetaNetX MNXR93706

Genes: GCF_001457875__.RAST.CDS.2095, GCF_001457875__.RAST.CDS.1783, GCF_001457875__.RAST.CDS.1359, GCF_001457875__.RAST.CDS.1587, GCF_001457875__.RAST.CDS.749

Subsystem: Plant polysaccharide degradation